# Chromatin organisation > post-translational histone modification

Organism: Vaccinium macrocarpon
Source: MapMan bin assignment (PLAZA 5.0)

Chromatin organisation > post-translational histone modification > histone acetylation (24):
- vmacro01641
- vmacro02380
- vmacro02763
- vmacro05249
- vmacro05578
- vmacro12572
- vmacro12581
- vmacro12808
- vmacro14441
- vmacro14750
- vmacro15441
- vmacro15498
- vmacro16364
- vmacro16454
- vmacro17407
- vmacro21477
- vmacro21728
- vmacro21729
- vmacro21730
- vmacro21916
- vmacro21922
- vmacro22486
- vmacro23248
- vmacro23472

Chromatin organisation > post-translational histone modification > histone deacetylation (23):
vmacro00145 vmacro01207 vmacro03280 vmacro04506 vmacro04882 vmacro05781 vmacro07367 vmacro11388 vmacro11590 vmacro12077 vmacro12735 vmacro12791 vmacro13357 vmacro14322 vmacro14366 vmacro14374 vmacro16299 vmacro16635 vmacro17607 vmacro18221 vmacro18687 vmacro21472 vmacro21734

Chromatin organisation > post-translational histone modification > histone lysine methylation (69):
vmacro00286, vmacro00287, vmacro00736, vmacro01581, vmacro01582, vmacro01787, vmacro01957, vmacro02403, vmacro02582, vmacro02670, vmacro02707, vmacro03477, vmacro03669, vmacro03801, vmacro04134, vmacro04330, vmacro04841, vmacro04981, vmacro05281, vmacro05467, vmacro06010, vmacro06201, vmacro06401, vmacro06501, vmacro06539,
vmacro06839, vmacro07132, vmacro07927, vmacro07970, vmacro07971, vmacro09505, vmacro09746, vmacro10122, vmacro10183, vmacro10612, vmacro11011, vmacro11324, vmacro12227, vmacro12241, vmacro12555, vmacro12671, vmacro12672, vmacro12678, vmacro12700, vmacro12711, vmacro12858, vmacro13063, vmacro13070, vmacro13128, vmacro13620,
vmacro14195, vmacro14270, vmacro14800, vmacro14903, vmacro15168, vmacro15908, vmacro16699, vmacro17960, vmacro18416, vmacro18823, vmacro19416, vmacro19970, vmacro19985, vmacro19991, vmacro20665, vmacro20845, vmacro21245, vmacro21299, vmacro23233

Chromatin organisation > post-translational histone modification > histone arginine methylation (5):
vmacro00426, vmacro08153, vmacro10810, vmacro15235, vmacro20678

Chromatin organisation > post-translational histone modification > histone phosphorylation (14):
- vmacro05268
- vmacro16986
- vmacro09143
- vmacro09142
- vmacro04247
- vmacro01605
- vmacro17017
- vmacro20996
- vmacro11052
- vmacro06208
- vmacro04238
- vmacro12567
- vmacro17019
- vmacro12977

Chromatin organisation > post-translational histone modification > PRC1 bifunctional histone ubiquitination and methylation reader complex (23):
vmacro01626, vmacro03666, vmacro05366, vmacro06309, vmacro06964, vmacro08937, vmacro09258, vmacro09353, vmacro09560, vmacro10039, vmacro12173, vmacro12330, vmacro13601, vmacro13825, vmacro14639, vmacro14865, vmacro15869, vmacro16471, vmacro17454, vmacro18883, vmacro19818, vmacro20284, vmacro22215

Identifier: 12.3
Parent bin: Chromatin organisation
Child terms with annotated genes: Chromatin organisation > post-translational histone modification > histone acetylation (24); Chromatin organisation > post-translational histone modification > histone deacetylation (23); Chromatin organisation > post-translational histone modification > histone lysine methylation (69); Chromatin organisation > post-translational histone modification > histone arginine methylation (5); Chromatin organisation > post-translational histone modification > histone phosphorylation (14); Chromatin organisation > post-translational histone modification > PRC1 bifunctional histone ubiquitination and methylation reader complex (23)
